XMP biosynthesis via de novo pathway in Mixta gaviniae

Class: Purine metabolism. Proteins placed by automatic annotation (unreviewed entries).

Sub-pathway: XMP from IMP
Step 1 of 1: IMP dehydrogenase (EC 1.1.1.205). Genes: guaB (C2E15_15815, A0A2L0IIJ3)
  IMP + NAD(+) + H2O = XMP + NADH + H(+) [RHEA:11708]
